LOC107412697 targets
Ziziphus jujuba, PlantRegMap

Product: agamous-like MADS-box protein AP3
Method: promoter motif matches that lie in conserved elements or pass the FunTFBS conservation filter

Targets with a functional binding site (FunTFBS) (27):
LOC107406230, LOC107406563, LOC107420091, LOC107430577, LOC107417140, LOC107420070, LOC107433407, LOC107418953, LOC107413036, LOC107433402, TRNAD-GUC, LOC107405756, LOC107426396, LOC107423880, LOC107413016, LOC107417875, LOC107417978, LOC107412329, TRNAC-ACA, LOC107417454, LOC107424411, LOC107403974, LOC107410674, LOC107406712, LOC107427959,
LOC107418089, LOC107411430

Targets with a motif in a conserved element (156):
LOC107403355, LOC107403418, LOC107403909, LOC107404207, LOC107404753, LOC107405188, LOC107405331, LOC107406064, LOC107406157, LOC107406722, LOC107407497, LOC107408857, LOC107409781, LOC107410488, LOC107410641, LOC107410800, LOC107411670, LOC107411799, LOC107411831, LOC107411920, LOC107412028, LOC107412117, LOC107412210, LOC107412246, LOC107412520,
LOC107412534, LOC107412590, LOC107412734, LOC107412766, LOC107412917, LOC107413040, LOC107413089, LOC107413893, LOC107413921, LOC107414072, LOC107414078, LOC107414081, LOC107414101, LOC107414264, LOC107414914, LOC107414932, LOC107415305, LOC107415344, LOC107415549, LOC107415744, LOC107415966, LOC107416427, LOC107417012, LOC107417403, LOC107417469,
LOC107417472, LOC107417745, LOC107417774, LOC107417963, LOC107417964, LOC107417965, LOC107418038, LOC107418788, LOC107418919, LOC107419529, LOC107419581, LOC107419802, LOC107420228, LOC107420247, LOC107420262, LOC107420769, LOC107421344, LOC107421518, LOC107421525, LOC107421684, LOC107422253, LOC107422299, LOC107422416, LOC107422618, LOC107422638,
LOC107422675, LOC107422676, LOC107422968, LOC107422982, LOC107423134, LOC107423135, LOC107423188, LOC107423442, LOC107423602, LOC107423708, LOC107423720, LOC107423852, LOC107423971, LOC107423995, LOC107424010, LOC107424326, LOC107424746, LOC107424877, LOC107424896, LOC107424944, LOC107424966, LOC107425077, LOC107425438, LOC107425485, LOC107425911,
LOC107426107, LOC107426607, LOC107426659, LOC107427071, LOC107427300, LOC107427697, LOC107427716, LOC107428025, LOC107428058, LOC107428085, LOC107428270, LOC107428341, LOC107428383, LOC107428631, LOC107428897, LOC107429077, LOC107429078, LOC107429335, LOC107429382, LOC107429420, LOC107429619, LOC107429621, LOC107429825, LOC107429827, LOC107429888,
LOC107430150, LOC107430165, LOC107430166, LOC107430266, LOC107430751, LOC107430873, LOC107431225, LOC107431445, LOC107431490, LOC107431711, LOC107432157, LOC107432297, LOC107432327, LOC107432352, LOC107432397, LOC107432468, LOC107432474, LOC107432506, LOC107432579, LOC107432857, LOC107432989, LOC107433320, LOC107433492, LOC107434310, LOC107435052,
LOC107435426, LOC107435582, LOC107435675, LOC107435823, LOC107435826, TRNAM-CAU
